Fatty acid beta-oxidation in Neiella marina

Class: Lipid metabolism. Proteins placed by automatic annotation (unreviewed entries).

Member: long-chain-acyl-CoA dehydrogenase (EC 1.3.8.8); medium-chain acyl-CoA dehydrogenase (EC 1.3.8.7). Genes: GCM10011369_09930 (A0A8J2XN43), fadE2 (GCM10011369_25110, A0A8J2XPV3)
  a long-chain 2,3-saturated fatty acyl-CoA + oxidized [electron-transfer flavoprotein] + H(+) = a long-chain (2E)-enoyl-CoA + reduced [electron-transfer flavoprotein] [RHEA:17721]
  a medium-chain 2,3-saturated fatty acyl-CoA + oxidized [electron-transfer flavoprotein] + H(+) = a medium-chain (2E)-enoyl-CoA + reduced [electron-transfer flavoprotein] [RHEA:14477]
Member: acetyl-CoA C-acyltransferase (EC 2.3.1.16). Genes: fadI (GCM10011369_22520, A0A8J2U5L7), fadA (GCM10011369_34640, A0A8J2UA29)
  an acyl-CoA + acetyl-CoA = a 3-oxoacyl-CoA + CoA [RHEA:21564]
Member: 3-hydroxyacyl-CoA dehydrogenase (EC 1.1.1.35). Genes: fadB (GCM10011369_34630, A0A8J2UA44), fadJ (GCM10011369_22530, A0A8J2XPC0)
  a (3S)-3-hydroxyacyl-CoA + NAD(+) = a 3-oxoacyl-CoA + NADH + H(+) [RHEA:22432]
